jasmonic acid biosynthesis

Organism: Populus trichocarpa
Source: PoplarCyc Gramene table (computationally predicted pathway/genome database)

Identifier: PWY-735
Synonyms: jasmonate biosynthesis
Pathway class: Jasmonate Biosynthesis; Fatty Acid Derivative Biosynthesis
Evidence in the reference record: computational

Summary (from the reference record of this pathway):
Jasmonic acid (JA), its cyclic precursors and derivatives are collectively referred to as jasmonates (JAs). Jasmonates are important intracellular regulators mediating diverse developmental processes, such as seed germination, flower and fruit development, leaf abscission, and senescence [PMID 11607536]. In addition, jasmonates induce plant defense responses against a group of pathogens [PMID 10066616] and mechanical or herbivorous insect-driven wounding [PMID 1594598]. JA biosynthesis starts with the conversion of linolenate to 12-oxo-phytodienoate (OPDA) in the chloroplast, by sequential actions of lipoxygenase (LOX), allene oxide synthase (AOS) and allene oxide cyclase (AOC). OPDA once formed in the chloroplast needs to be transported into the peroxisome where it is reduced by OPDA reductase to give rise to 3-oxo-2(cis-2'-pentenyl)-cyclopentane-1-octanoate (OPC8). OPC8, in its CoA form, is converted to JA by shortening six carbons from the octanoate side chain via three cycles of beta oxidation. The final steps of JA synthesis is catalyzed by three core enzymes of the beta-oxidation cycle, acyl-CoA oxidase (ACX), multifunctional protein containing 2-trans-enoyl-CoA hydratase and 3-hydroxyacyl-CoA dehydrogenase activities, and 3-ketoacyl-CoA thiolase (KAT). JA biosynthesis is regulated at the transcriptional level. Strong correlation of gene expression of the Arabidopsis OPR3 (At2g06050) with 13-LOX (At1g72520, At1g17420), AOC (At3g25780), AOS (At5g42650) and OPCL1 (At1g20510) was reported in [PMID 16963437].

Reaction steps:
1. dioxygen + α-linolenate => 13(S)-HPOTE (EC 1.13.11.12; RXN-1321)
   enzyme: linoleate 13S-lipoxygenase, encoded by GDPS-52511, GDPS-46041, GDPS-51369, GDPS-47979, GDPS-49307, GDPS-49778, GDPS-47619, GDPS-46427, GDPS-50896, GDPS-53143, GDPS-52510, GDPS-52817, GDPS-53752, GDPS-46589, GDPS-50897, GDPS-52580, GDPS-53698, GDPS-52317, GDPS-47515, GDPS-49565, GDPS-48035, GDPS-47197, GDPS-53754, GDPS-50052
2. 13(S)-HPOTE => H2O + (9Z,13S,15Z)-12,13-epoxyoctadeca-9,11,15-trienoate (EC 4.2.1.92; RXN1F-19)
   enzyme: hydroperoxide dehydratase, encoded by GDPS-47799, GDPS-49392, GDPS-50393, GDPS-48066, GDPS-50794, GDPS-49220
3. (9Z,13S,15Z)-12,13-epoxyoctadeca-9,11,15-trienoate => 12-oxo-cis-10,15-phytodienoate (EC 5.3.99.6; ALLENE-OXIDE-CYCLASE-RXN)
   enzyme: allene-oxide cyclase, encoded by GDPS-46098, GDPS-46062
4. H+ + NADPH + 12-oxo-cis-10,15-phytodienoate => NADP+ + 3-oxo-2-(cis-2'-pentenyl)-cyclopentane-1-octanoate (EC 1.3.1.42; 12-OXOPHYTODIENOATE-REDUCTASE-RXN)
   enzyme: 12-oxophytodienoate reductase, encoded by GDPS-48950, GDPS-47936, GDPS-50135, GDPS-50224, GDPS-45875, GDPS-53798, GDPS-46626, GDPS-53420, GDPS-48443, GDPS-52076
5. 3-oxo-2-(cis-2'-pentenyl)-cyclopentane-1-octanoate + coenzyme A + ATP => 3-oxo-2-(cis-2'-pentenyl)-cyclopentane-1-octanoyl-CoA + AMP + diphosphate (EC 6.2.1; RXN-10695)
   no enzyme is linked to this step in the database
6. 3-oxo-2-(cis-2'-pentenyl)-cyclopentane-1-octanoyl-CoA + dioxygen => 3-oxo-2-(cis-2'-pentenyl)-cyclopentane-1-(E-octa-2-enoyl)-CoA + hydrogen peroxide (EC 1.3.3.6; RXN-10696)
   enzyme: acyl-CoA oxidase, encoded by GDPS-48016, GDPS-48686, GDPS-47513, GDPS-46014, GDPS-48017, GDPS-51512, GDPS-48018, GDPS-46694, GDPS-48292, GDPS-51313
7. 3-oxo-2-(cis-2'-pentenyl)-cyclopentane-1-(E-octa-2-enoyl)-CoA + H2O => 3-oxo-2-(cis-2'-pentenyl)-cyclopentane-1-(3R-hydroxyoctanoyl)-CoA (EC 4.2.1.17; RXN-10697)
   enzyme: enoyl-CoA hydratase, encoded by GDPS-47452, GDPS-48851, GDPS-51430, GDPS-48813, GDPS-48801
8. NAD+ + 3-oxo-2-(cis-2'-pentenyl)-cyclopentane-1-(3R-hydroxyoctanoyl)-CoA => NADH + H+ + 3-oxo-2-(cis-2'-pentenyl)-cyclopentane-1-(3-oxooctanoyl)-CoA (EC 1.1.1.35; RXN-10698)
   enzyme: 3-hydroxyacyl-CoA dehydrogenase, encoded by GDPS-47452, GDPS-47637, GDPS-52859, GDPS-51430, GDPS-48813, GDPS-48801
9. 3-oxo-2-(cis-2'-pentenyl)-cyclopentane-1-(3-oxooctanoyl)-CoA + coenzyme A => 3-oxo-2-(cis-2'-pentenyl)-cyclopentane-1-hexanoyl-CoA + acetyl-CoA (EC 2.3.1.16; RXN-10699)
   enzyme: acetyl-CoA C-acyltransferase, encoded by GDPS-45987, GDPS-48789, GDPS-52170
10. 3-oxo-2-(cis-2'-pentenyl)-cyclopentane-1-hexanoyl-CoA + dioxygen => 3-oxo-2-(cis-2'-pentenyl)-cyclopentane-1-(E-hexa-2-enoyl)-CoA + hydrogen peroxide (EC 1.3.3.6; RXN-10706)
   enzyme: acyl-CoA oxidase, encoded by GDPS-48016, GDPS-48686, GDPS-47513, GDPS-46014, GDPS-48017, GDPS-51512, GDPS-48018, GDPS-46694, GDPS-48292, GDPS-51313
11. 3-oxo-2-(cis-2'-pentenyl)-cyclopentane-1-(E-hexa-2-enoyl)-CoA + H2O => 3-oxo-2-(cis-2'-pentenyl)-cyclopentane-1-(3R-hydroxyhexanoyl)-CoA (EC 4.2.1.17; RXN-10704)
   enzyme: enoyl-CoA hydratase, encoded by GDPS-47452, GDPS-48851, GDPS-51430, GDPS-48813, GDPS-48801
12. NAD+ + 3-oxo-2-(cis-2'-pentenyl)-cyclopentane-1-(3R-hydroxyhexanoyl)-CoA => NADH + H+ + 3-oxo-2-(cis-2'-pentenyl)-cyclopentane-1-(3-oxohexanoyl)-CoA (EC 1.1.1.35; RXN-10702)
   enzyme: 3-hydroxyacyl-CoA dehydrogenase, encoded by GDPS-47452, GDPS-47637, GDPS-52859, GDPS-51430, GDPS-48813, GDPS-48801
13. 3-oxo-2-(cis-2'-pentenyl)-cyclopentane-1-(3-oxohexanoyl)-CoA + coenzyme A => 3-oxo-2-(cis-2'-pentenyl)-cyclopentane-1-butanoyl-CoA + acetyl-CoA (EC 2.3.1.16; RXN-10700)
   enzyme: acetyl-CoA C-acyltransferase, encoded by GDPS-45987, GDPS-48789, GDPS-52170
14. 3-oxo-2-(cis-2'-pentenyl)-cyclopentane-1-butanoyl-CoA + dioxygen => 3-oxo-2-(cis-2'-pentenyl)-cyclopentane-1-(E-buta-2-enoyl)-CoA + hydrogen peroxide (EC 1.3.3.6; RXN-10707)
   enzyme: acyl-CoA oxidase, encoded by GDPS-48016, GDPS-48686, GDPS-47513, GDPS-46014, GDPS-48017, GDPS-51512, GDPS-48018, GDPS-46694, GDPS-48292, GDPS-51313
15. 3-oxo-2-(cis-2'-pentenyl)-cyclopentane-1-(E-buta-2-enoyl)-CoA + H2O => 3-oxo-2-(cis-2'-pentenyl)-cyclopentane-1-(3R-hydroxybutanoyl)-CoA (EC 4.2.1.17; RXN-10705)
   enzyme: enoyl-CoA hydratase, encoded by GDPS-47452, GDPS-48851, GDPS-51430, GDPS-48813, GDPS-48801
16. NAD+ + 3-oxo-2-(cis-2'-pentenyl)-cyclopentane-1-(3R-hydroxybutanoyl)-CoA => NADH + H+ + 3-oxo-2-(cis-2'-pentenyl)-cyclopentane-1-(3-oxobutanoyl)-CoA (EC 1.1.1.35; RXN-10703)
   enzyme: 3-hydroxyacyl-CoA dehydrogenase, encoded by GDPS-47452, GDPS-47637, GDPS-52859, GDPS-51430, GDPS-48813, GDPS-48801
17. 3-oxo-2-(cis-2'-pentenyl)-cyclopentane-1-(3-oxobutanoyl)-CoA + coenzyme A => (+)-7-epi-jasmonoyl-CoA + acetyl-CoA (EC 2.3.1.16; RXN-10701)
   enzyme: acetyl-CoA C-acyltransferase, encoded by GDPS-45987, GDPS-48789, GDPS-52170
18. (+)-7-epi-jasmonoyl-CoA + H2O => H+ + (+)-7-epi-jasmonate + coenzyme A (EC 3.1.2.20; RXN-10708)
   no enzyme is linked to this step in the database
19. (+)-7-epi-jasmonate <=> (-)-jasmonate (RXN-745; spontaneous)

Genes (62): GDPS-52511, GDPS-46041, GDPS-51369, GDPS-47979, GDPS-49307, GDPS-49778, GDPS-47619, GDPS-46427, GDPS-50896, GDPS-53143, GDPS-52510, GDPS-52817, GDPS-53752, GDPS-46589, GDPS-50897, GDPS-52580, GDPS-53698, GDPS-52317, GDPS-47515, GDPS-49565, GDPS-48035, GDPS-47197, GDPS-53754, GDPS-50052, GDPS-47799, GDPS-49392, GDPS-50393, GDPS-48066, GDPS-50794, GDPS-49220, GDPS-46098, GDPS-46062, GDPS-48950, GDPS-47936, GDPS-50135, GDPS-50224, GDPS-45875, GDPS-53798, GDPS-46626, GDPS-53420, GDPS-48443, GDPS-52076, GDPS-48016, GDPS-48686, GDPS-47513, GDPS-46014, GDPS-48017, GDPS-51512, GDPS-48018, GDPS-46694, GDPS-48292, GDPS-51313, GDPS-47452, GDPS-48851, GDPS-51430, GDPS-48813, GDPS-48801, GDPS-47637, GDPS-52859, GDPS-45987, GDPS-48789, GDPS-52170
